Pathway: Pantothenate and CoA biosynthesis - Glutamicibacter mishrai
KEGG pathway gmi00770
Organism: Glutamicibacter mishrai (Prokaryotes > Bacteria > Actinomycetota > Glutamicibacter)
Genes are placed on KEGG's reference pathway by orthology. The organism may not use every step.
Only part of this genome's gene assignments is listed here.
Class: Metabolism > Metabolism of cofactors and vitamins

[Coenzyme A biosynthesis, pantothenate => CoA (module M00120, complete in this genome)]
(1) Pantothenate => D-4'-Phosphopantothenate. ATP + Pantothenate <=> ADP + D-4'-Phosphopantothenate (R03018, EC 2.7.1.33). Catalysed by type I pantothenate kinase: coaA (NMP99_11880).
(2) D-4'-Phosphopantothenate => (R)-4'-Phosphopantothenoyl-L-cysteine. CTP + D-4'-Phosphopantothenate + L-Cysteine <=> CMP + Diphosphate + (R)-4'-Phosphopantothenoyl-L-cysteine (R04231, EC 6.3.2.5). Catalysed by phosphopantothenoylcysteine decarboxylase / phosphopantothenate---cysteine ligase: coaBC (NMP99_08800).
(3) (R)-4'-Phosphopantothenoyl-L-cysteine => Pantetheine 4'-phosphate. (R)-4'-Phosphopantothenoyl-L-cysteine <=> Pantetheine 4'-phosphate + CO2 (R03269, EC 4.1.1.36). Catalysed by phosphopantothenoylcysteine decarboxylase / phosphopantothenate---cysteine ligase: coaBC.
(4) Pantetheine 4'-phosphate <=> Dephospho-CoA. ATP + Pantetheine 4'-phosphate <=> Diphosphate + Dephospho-CoA (R03035, EC 2.7.7.3). Catalysed by pantetheine-phosphate adenylyltransferase: coaD (NMP99_07525).
(5) Dephospho-CoA => CoA. ATP + Dephospho-CoA <=> ADP + CoA (R00130, EC 2.7.1.24). Catalysed by dephospho-CoA kinase: coaE (NMP99_09930).

[Pantothenate biosynthesis, valine/L-aspartate => pantothenate (module M00119, partly present)]
(1) L-Valine <=> 3-Methyl-2-oxobutanoic acid. L-Valine + 2-Oxoglutarate <=> 3-Methyl-2-oxobutanoic acid + L-Glutamate (R01214, EC 2.6.1.42). Catalysed by branched-chain amino acid aminotransferase: NMP99_07410.
(2) 3-Methyl-2-oxobutanoic acid => 2-Dehydropantoate. 5,10-Methylenetetrahydrofolate + 3-Methyl-2-oxobutanoic acid + H2O <=> Tetrahydrofolate + 2-Dehydropantoate (R01226, EC 2.1.2.11). Catalysed by 3-methyl-2-oxobutanoate hydroxymethyltransferase: panB (NMP99_10530).
(3) 2-Dehydropantoate <=> (R)-Pantoate. Reaction R02472.
(4) New starting compound: L-Aspartate => beta-Alanine. L-Aspartate <=> beta-Alanine + CO2 (R00489, EC 4.1.1.11). Catalysed by aspartate 1-decarboxylase: NMP99_14100.
(5) (R)-Pantoate + beta-Alanine => Pantothenate. ATP + (R)-Pantoate + beta-Alanine <=> AMP + Diphosphate + Pantothenate (R02473, EC 6.3.2.1). Catalysed by pantoate--beta-alanine ligase: panC (NMP99_00525).

[Further reactions]
- 3-Aminopropanal => beta-Alanine. 3-Aminopropanal + NAD+ + H2O <=> beta-Alanine + NADH + H+ (R00904, EC 1.2.1.3). Catalysed by aldehyde dehydrogenase (NAD+): NMP99_00365.
- CoA + Apo-[acyl-carrier protein] => Acyl-carrier protein + Adenosine 3',5'-bisphosphate. CoA + Apo-[acyl-carrier protein] <=> Adenosine 3',5'-bisphosphate + Acyl-carrier protein (R01625, EC 2.7.8.7). Catalysed by holo-[acyl-carrier protein] synthase: NMP99_11910.
- Pyruvate => (S)-2-Acetolactate. (S)-2-Acetolactate + CO2 <=> 2 Pyruvate (R00226, EC 2.2.1.6). Catalysed by acetolactate synthase I/II/III large subunit: NMP99_01465, NMP99_03585, NMP99_07300; acetolactate synthase I/III small subunit: ilvN (NMP99_07305).
- (S)-2-Acetolactate => (R)-2,3-Dihydroxy-3-methylbutanoate. (R)-2,3-Dihydroxy-3-methylbutanoate + NADP+ <=> (S)-2-Acetolactate + NADPH + H+ (R04439, EC 1.1.1.86). Catalysed by ketol-acid reductoisomerase: ilvC (NMP99_07310).
- (R)-2,3-Dihydroxy-3-methylbutanoate => 3-Methyl-2-oxobutanoic acid. (R)-2,3-Dihydroxy-3-methylbutanoate <=> 3-Methyl-2-oxobutanoic acid + H2O (R04441, EC 4.2.1.9). Catalysed by dihydroxy-acid dehydratase: ilvD (NMP99_07050), ilvD (NMP99_07295).
- 3-Ureidopropionate => beta-Alanine. 3-Ureidopropionate + H2O <=> beta-Alanine + CO2 + Ammonia (R00905, EC 3.5.1.6). Catalysed by beta-ureidopropionase / N-carbamoyl-L-amino-acid hydrolase: NMP99_01400.
- Pantetheine => Pantetheine 4'-phosphate. ATP + Pantetheine <=> ADP + Pantetheine 4'-phosphate (R02971, EC 2.7.1.33). Catalysed by type I pantothenate kinase: coaA.
- N-((R)-Pantothenoyl)-L-cysteine => (R)-4'-Phosphopantothenoyl-L-cysteine. ATP + N-((R)-Pantothenoyl)-L-cysteine <=> ADP + (R)-4'-Phosphopantothenoyl-L-cysteine (R04391, EC 2.7.1.33). Catalysed by type I pantothenate kinase: coaA.

[Modules complete in this genome]
- Valine/isoleucine biosynthesis, pyruvate => valine / 2-oxobutanoate => isoleucine (M00019)
- Coenzyme A biosynthesis, pantothenate => CoA (M00120)
